Riboflavin/FAD biosynthesis in Varunaivibrio sulfuroxidans TC8

Genome GCF_029318635.1 (Alphaproteobacteria); 7 of 12 orthologous groups present.

- ribA, GTP cyclohydrolase II (COG0807; EC 3.5.4.25): P3M64_RS02690 (WP_132938211.1, 371 aa), P3M64_RS09410 (WP_132937586.1, 382 aa)
  GTP + 4 H2O = 2,5-diamino-6-hydroxy-4-(5-phosphoribosylamino)-pyrimidine + formate + 2 phosphate + 3 H(+)
- RibD1, Diaminohydroxyphosphoribosylaminopyrimidine deaminase (COG0117; EC 3.5.4.26): P3M64_RS02700 (WP_243644711.1, 383 aa)
  2,5-diamino-6-hydroxy-4-(5-phosphoribosylamino)-pyrimidine + H2O + H(+) = 5-amino-6-(5-phospho-D-ribosylamino)uracil + NH4(+)
- RibD2, 5-amino-6-(5-phosphoribosylamino)uracil reductase (COG1985; EC 1.1.1.193): P3M64_RS02700 (WP_243644711.1, 383 aa)
  5-amino-6-(5-phospho-D-ribitylamino)uracil + NADP(+) = 5-amino-6-(5-phospho-D-ribosylamino)uracil + NADPH + H(+)
- RibB, 3,4-dihydroxy-2-butanone 4-phosphate synthase (COG0108; EC 4.1.99.12): P3M64_RS02690 (WP_132938211.1, 371 aa)
  D-ribulose 5-phosphate = (2S)-2-hydroxy-3-oxobutyl phosphate + formate + H(+)
- RibE, 6,7-dimethyl-8-ribityllumazine synthase (COG0054; EC 2.5.1.78): P3M64_RS02685 (WP_132938212.1, 155 aa)
  (2S)-2-hydroxy-3-oxobutyl phosphate + 5-amino-6-(D-ribitylamino)uracil = 6,7-dimethyl-8-(1-D-ribityl)lumazine + phosphate + 2 H2O + H(+)
- RibC, Riboflavin synthase (COG0307; EC 2.5.1.9): P3M64_RS02695 (WP_132938210.1, 199 aa)
  2 6,7-dimethyl-8-(1-D-ribityl)lumazine + H(+) = 5-amino-6-(D-ribitylamino)uracil + riboflavin
- RibF1, FAD synthase (COG0196; EC 2.7.7.2): P3M64_RS10695 (WP_132939921.1, 316 aa)
  FMN + ATP + H(+) = FAD + diphosphate
Not found in this genome: gch3 (COG2429), ArfB (COG1402), RibCA (COG1731), RifK (COG1339), RibL (COG0615)
